DNA damage response > homologous recombination repair (HR) > Smc5-Smc6 complex > NSE5-NSE6 subcomplex
Salvia bowleyana, MapMan bin assignment (PLAZA 5.0)

Identifier: 14.3.6.3
Parent bin: DNA damage response > homologous recombination repair (HR) > Smc5-Smc6 complex
Child terms with annotated genes: DNA damage response > homologous recombination repair (HR) > Smc5-Smc6 complex > NSE5-NSE6 subcomplex > component NSE5 (1)

DNA damage response > homologous recombination repair (HR) > Smc5-Smc6 complex > NSE5-NSE6 subcomplex > component NSE5 (1):
SalBow4G3219
